Organism: Utricularia gibba
Source: MapMan bin assignment (PLAZA 5.0)

Genes assigned to this bin (2):
- unitig_749.g13489
- unitig_899.g14789

MapMan bin: Protein homeostasis > ubiquitin-proteasome system > ubiquitin-fold protein conjugation > ubiquitin conjugation (ubiquitylation) > ubiquitin-ligase E3 activities > RING-domain E3 ligase activities > RING-H2-class ligase activities > ubiquitin protein ligase (BRIZ)
Identifier: 19.2.2.1.4.3.3.4
Parent bin: Protein homeostasis > ubiquitin-proteasome system > ubiquitin-fold protein conjugation > ubiquitin conjugation (ubiquitylation) > ubiquitin-ligase E3 activities > RING-domain E3 ligase activities > RING-H2-class ligase activities
